Pathway: Other glycan degradation - Bacillus licheniformis ATCC 14580
KEGG pathway bli00511
Organism: Bacillus licheniformis ATCC 14580 (Prokaryotes > Bacteria > Bacilli > Bacillus)
The steps and any description are KEGG's general ones. This genome's genes are matched to them by orthology.
Class: Metabolism > Glycan biosynthesis and metabolism

Genes
  yesZ (BL03780): Glycoside hydrolase, family 42 [K01190; EC 3.2.1.23]
  lytD (BL02465): N-acetylglucosaminidase (major autolysin), Glycoside Hydrolase Family 73 [K23989; EC 3.2.1.96]
